A KEGG organism pathway
Organism: Moritella sp. 36 (Prokaryotes > Bacteria > other Gammaproteobacteria > Moritella)
Derived from the reference map by orthology, which does not show that the pathway is active here.
Only part of this genome's gene assignments is listed here.

Reaction sequence 1
1. UMP <=> UDP. ATP + UMP <=> ADP + UDP (R00158, EC 2.7.4.22). Catalysed by uridylate kinase: pyrH (HWV03_02720).
2. UDP <=> UTP. ATP + UDP <=> ADP + UTP (R00156, EC 2.7.4.6). Catalysed by nucleoside-diphosphate kinase: ndk (HWV03_18820).
3. UTP => CTP. ATP + UTP + Ammonia <=> ADP + Orthophosphate + CTP (R00571, EC 6.3.4.2). Catalysed by CTP synthase: HWV03_19970. Alternatively: ATP + UTP + L-Glutamine + H2O <=> ADP + Orthophosphate + CTP + L-Glutamate (R00573, EC 6.3.4.2). Catalysed by CTP synthase: HWV03_19970.
4. CTP <=> CDP. ATP + CDP <=> ADP + CTP (R00570, EC 2.7.4.6). Catalysed by nucleoside-diphosphate kinase: ndk.

Reaction sequence 2
1. ADP => dADP. dADP + Thioredoxin disulfide + H2O <=> Thioredoxin + ADP (R02017, EC 1.17.4.1). Catalysed by ribonucleoside-diphosphate reductase alpha chain: nrdA (HWV03_09015); ribonucleoside-diphosphate reductase beta chain: nrdB (HWV03_09010).
2. dADP => dATP. ATP + dADP <=> ADP + dATP (R01137, EC 2.7.4.6). Catalysed by nucleoside-diphosphate kinase: ndk.
3. New starting compound: GDP => dGDP. dGDP + Thioredoxin disulfide + H2O <=> GDP + Thioredoxin (R02019, EC 1.17.4.1). Catalysed by ribonucleoside-diphosphate reductase alpha chain: nrdA; ribonucleoside-diphosphate reductase beta chain: nrdB.
4. dGDP => dGTP. ATP + dGDP <=> ADP + dGTP (R01857, EC 2.7.4.6). Catalysed by nucleoside-diphosphate kinase: ndk.
5. New starting compound: CDP => dCDP. dCDP + Thioredoxin disulfide + H2O <=> Thioredoxin + CDP (R02024, EC 1.17.4.1). Catalysed by ribonucleoside-diphosphate reductase alpha chain: nrdA; ribonucleoside-diphosphate reductase beta chain: nrdB.
6. dCDP <=> dCTP. ATP + dCDP <=> ADP + dCTP (R02326, EC 2.7.4.6). Catalysed by nucleoside-diphosphate kinase: ndk.
7. New starting compound: UDP => dUDP. dUDP + Thioredoxin disulfide + H2O <=> Thioredoxin + UDP (R02018, EC 1.17.4.1). Catalysed by ribonucleoside-diphosphate reductase alpha chain: nrdA; ribonucleoside-diphosphate reductase beta chain: nrdB.
8. dUDP <=> dUTP. ATP + dUDP <=> ADP + dUTP (R02331, EC 2.7.4.6). Catalysed by nucleoside-diphosphate kinase: ndk.

Reaction sequence 3 (genes listed for only part of it)
1. UDP => dUDP. Reaction R02018 (nrdA, nrdB), as in step 7 of reaction sequence 2.
2. dUDP <=> dUTP. Reaction R02331 (ndk), as in step 8 of reaction sequence 2.
3. dUTP => dUMP. dUTP + H2O <=> dUMP + Diphosphate (R02100, EC 3.6.1.23). Catalysed by dUTP diphosphatase: dut (HWV03_21530).
4. dUMP => dTMP. Reaction R02101 or R06613.
5. dTMP => dTDP. Reaction R02094.
6. dTDP <=> dTTP. ATP + dTDP <=> ADP + dTTP (R02093, EC 2.7.4.6). Catalysed by nucleoside-diphosphate kinase: ndk.

Further reactions
L-Glutamine => Carbamoyl phosphate. 2 ATP + L-Glutamine + HCO3- + H2O <=> 2 ADP + Orthophosphate + L-Glutamate + Carbamoyl phosphate (R00575, EC 6.3.5.5). Catalysed by carbamoyl-phosphate synthase large subunit: carB (HWV03_18325); carbamoyl-phosphate synthase small subunit: carA (HWV03_18330).
Carbamoyl phosphate => N-Carbamoyl-L-aspartate. Carbamoyl phosphate + L-Aspartate <=> Orthophosphate + N-Carbamoyl-L-aspartate (R01397, EC 2.1.3.2). Catalysed by aspartate carbamoyltransferase catalytic subunit: pyrB (HWV03_20865).
N-Carbamoyl-L-aspartate <=> (S)-Dihydroorotate. (S)-Dihydroorotate + H2O <=> N-Carbamoyl-L-aspartate (R01993, EC 3.5.2.3). Catalysed by dihydroorotase: pyrC (HWV03_04825).
Orotate + 5-Phospho-alpha-D-ribose 1-diphosphate <=> Orotidine 5'-phosphate. Orotidine 5'-phosphate + Diphosphate <=> Orotate + 5-Phospho-alpha-D-ribose 1-diphosphate (R01870, EC 2.4.2.10). Catalysed by orotate phosphoribosyltransferase: pyrE (HWV03_21540).
Orotidine 5'-phosphate => UMP. Orotidine 5'-phosphate <=> UMP + CO2 (R00965, EC 4.1.1.23). Catalysed by orotidine-5'-phosphate decarboxylase: pyrF (HWV03_09295).
Uracil => UMP. UMP + Diphosphate <=> Uracil + 5-Phospho-alpha-D-ribose 1-diphosphate (R00966, EC 2.4.2.9). Catalysed by uracil phosphoribosyltransferase: upp (HWV03_18630).
UMP => Uridine. UMP + H2O <=> Uridine + Orthophosphate (R00963, EC 3.1.3.5, 3.1.3.-). Catalysed by 5'-nucleotidase: HWV03_20330; pyrimidine 5'-nucleotidase: yjjG (HWV03_17135); 5'-nucleotidase / UDP-sugar diphosphatase: HWV03_03490.
Uridine => UMP. ATP + Uridine <=> ADP + UMP (R00964, EC 2.7.1.48). Catalysed by uridine kinase: udk (HWV03_09980).
UMP => Uracil. UMP + H2O <=> Uracil + D-Ribose 5-phosphate (R12955, EC 3.2.2.10). Catalysed by pyrimidine/purine-5'-nucleotide nucleosidase: HWV03_02630.
Uridine => UMP. UTP + Uridine <=> UDP + UMP (R00967). Catalysed by uridine kinase: udk.
Uridine => UMP. GTP + Uridine <=> GDP + UMP (R00968, EC 2.7.1.48). Catalysed by uridine kinase: udk.
Uridine => UMP. ITP + Uridine <=> IDP + UMP (R00970). Catalysed by uridine kinase: udk.
Uridine <=> Uracil. Uridine + Orthophosphate <=> Uracil + alpha-D-Ribose 1-phosphate (R01876, EC 2.4.2.3). Catalysed by uridine phosphorylase: udp (HWV03_14250).
Uridine => UMP. dGTP + Uridine <=> dGDP + UMP (R01880). Catalysed by uridine kinase: udk.
Uridine => UMP. dTTP + Uridine <=> dTDP + UMP (R02097). Catalysed by uridine kinase: udk.
Uridine => UMP. dCTP + Uridine <=> dCDP + UMP (R02327). Catalysed by uridine kinase: udk.
Uridine => UMP. dUTP + Uridine <=> dUDP + UMP (R02332). Catalysed by uridine kinase: udk.
dUMP => Deoxyuridine. dUMP + H2O <=> Deoxyuridine + Orthophosphate (R02102, EC 3.1.3.5, 3.1.3.89, 3.1.3.-). Catalysed by 5'-nucleotidase: HWV03_20330; 5'-deoxynucleotidase: yfbR (HWV03_05005); pyrimidine 5'-nucleotidase: yjjG; 5'-nucleotidase / UDP-sugar diphosphatase: HWV03_03490.
Deoxyuridine <=> Uracil. Deoxyuridine + Orthophosphate <=> Uracil + 2-Deoxy-D-ribose 1-phosphate (R02484, EC 2.4.2.3, 2.4.2.4). Catalysed by uridine phosphorylase: udp; thymidine phosphorylase: deoA (HWV03_02975).
dTMP => Thymidine. dTMP + H2O <=> Thymidine + Orthophosphate (R01569, EC 3.1.3.5, 3.1.3.89, 3.1.3.-). Catalysed by 5'-nucleotidase: HWV03_20330; 5'-deoxynucleotidase: yfbR; pyrimidine 5'-nucleotidase: yjjG; 5'-nucleotidase / UDP-sugar diphosphatase: HWV03_03490.
dTMP => Thymine. dTMP + H2O <=> Thymine + 2-Deoxy-D-ribose 1-phosphate (R12956, EC 3.2.2.10). Catalysed by pyrimidine/purine-5'-nucleotide nucleosidase: HWV03_02630.
Thymidine <=> Thymine + 2-Deoxy-D-ribose 1-phosphate. Thymidine + Orthophosphate <=> Thymine + 2-Deoxy-D-ribose 1-phosphate (R01570, EC 2.4.2.4). Catalysed by thymidine phosphorylase: deoA.
dTTP => dTMP. dTTP + H2O <=> dTMP + Diphosphate (R11323, EC 3.6.1.9, 3.6.1.-). Catalysed by nucleoside triphosphate diphosphatase: mazG (HWV03_19975); nucleoside triphosphate pyrophosphatase: maf (HWV03_01040).
UTP => UMP. UTP + H2O <=> UMP + Diphosphate (R00662, EC 3.6.1.9, 3.6.1.-). Catalysed by nucleoside triphosphate diphosphatase: mazG; nucleoside triphosphate pyrophosphatase: maf.
UTP => dUTP. UTP + Formate <=> dUTP + CO2 + H2O (R11635, EC 1.1.98.6). Catalysed by ribonucleoside-triphosphate reductase (formate): nrdD (HWV03_15425).
CTP => CMP. CTP + H2O <=> CMP + Diphosphate (R00515, EC 3.6.1.9, 3.6.1.-). Catalysed by nucleoside triphosphate diphosphatase: mazG; nucleoside triphosphate pyrophosphatase: maf.
CMP => Cytosine. CMP + H2O <=> Cytosine + D-Ribose 5-phosphate (R00510, EC 3.2.2.10). Catalysed by pyrimidine/purine-5'-nucleotide nucleosidase: HWV03_02630.
Cytidine => CMP. ATP + Cytidine <=> ADP + CMP (R00513, EC 2.7.1.48). Catalysed by uridine kinase: udk.
CMP => Cytidine. CMP + H2O <=> Cytidine + Orthophosphate (R00511, EC 3.1.3.5, 3.1.3.-). Catalysed by 5'-nucleotidase: HWV03_20330; pyrimidine 5'-nucleotidase: yjjG; 5'-nucleotidase / UDP-sugar diphosphatase: HWV03_03490.
Cytidine => CMP. UTP + Cytidine <=> UDP + CMP (R00516). Catalysed by uridine kinase: udk.
CMP <=> CDP. ATP + CMP <=> ADP + CDP (R00512, EC 2.7.4.25). Catalysed by CMP/dCMP kinase: cmk (HWV03_09270).
dCMP => Deoxycytidine. dCMP + H2O <=> Deoxycytidine + Orthophosphate (R01664, EC 3.1.3.5, 3.1.3.89, 3.1.3.-). Catalysed by 5'-nucleotidase: HWV03_20330; 5'-deoxynucleotidase: yfbR; pyrimidine 5'-nucleotidase: yjjG; 5'-nucleotidase / UDP-sugar diphosphatase: HWV03_03490.
dCMP <=> dCDP. ATP + dCMP <=> ADP + dCDP (R01665, EC 2.7.4.25). Catalysed by CMP/dCMP kinase: cmk.
2'-Deoxy-5-hydroxymethylcytidine-5'-diphosphate => 2'-Deoxy-5-hydroxymethylcytidine-5'-triphosphate. 2'-Deoxy-5-hydroxymethylcytidine-5'-diphosphate + ATP <=> 2'-Deoxy-5-hydroxymethylcytidine-5'-triphosphate + ADP (R00139, EC 2.7.4.6). Catalysed by nucleoside-diphosphate kinase: ndk.
Deoxycytidine => Deoxyuridine. Deoxycytidine + H2O <=> Deoxyuridine + Ammonia (R02485, EC 3.5.4.5). Catalysed by cytidine deaminase: cdd (HWV03_09960).
dCTP => dUTP. dCTP + H2O <=> dUTP + Ammonia (R02325, EC 3.5.4.13). Catalysed by dCTP deaminase: dcd (HWV03_09985).
Cytidine => CMP. GTP + Cytidine <=> GDP + CMP (R00517, EC 2.7.1.48). Catalysed by uridine kinase: udk.
Cytidine => CMP. dATP + Cytidine <=> dADP + CMP (R01548). Catalysed by uridine kinase: udk.
Cytidine => Uridine. Cytidine + H2O <=> Uridine + Ammonia (R01878, EC 3.5.4.5). Catalysed by cytidine deaminase: cdd.
Cytidine => CMP. dGTP + Cytidine <=> dGDP + CMP (R02091). Catalysed by uridine kinase: udk.
Cytidine => CMP. dCTP + Cytidine <=> dCDP + CMP (R02371). Catalysed by uridine kinase: udk.
Cytidine => CMP. dUTP + Cytidine <=> dUDP + CMP (R02372). Catalysed by uridine kinase: udk.
CTP => dCTP. CTP + Formate <=> dCTP + CO2 + H2O (R11636, EC 1.1.98.6). Catalysed by ribonucleoside-triphosphate reductase (formate): nrdD.
2',3'-Cyclic UMP => 3'-UMP. 2',3'-Cyclic UMP + H2O <=> 3'-UMP (R03538, EC 3.1.4.16). Catalysed by 2',3'-cyclic-nucleotide 2'-phosphodiesterase / 3'-nucleotidase: HWV03_13270.
3'-UMP => Uridine. 3'-UMP + H2O <=> Uridine + Orthophosphate (R01877, EC 3.1.3.6). Catalysed by 2',3'-cyclic-nucleotide 2'-phosphodiesterase / 3'-nucleotidase: HWV03_13270.
2',3'-Cyclic CMP => 3'-CMP. 2',3'-Cyclic CMP + H2O <=> 3'-CMP (R03929, EC 3.1.4.16). Catalysed by 2',3'-cyclic-nucleotide 2'-phosphodiesterase / 3'-nucleotidase: HWV03_13270.
3'-CMP => Cytidine. 3'-CMP + H2O <=> Cytidine + Orthophosphate (R02370, EC 3.1.3.6). Catalysed by 2',3'-cyclic-nucleotide 2'-phosphodiesterase / 3'-nucleotidase: HWV03_13270.

The pathway described above: Pyrimidine metabolism - Moritella sp. 36
KEGG pathway moq00240
Class: Metabolism > Nucleotide metabolism

Modules complete in this genome
Pyrimidine ribonucleotide biosynthesis, UMP => UDP/UTP,CDP/CTP (M00052)
Deoxyribonucleotide biosynthesis, ADP/GDP/CDP/UDP => dATP/dGTP/dCTP/dUTP (M00053)
Pyrimidine deoxyribonucleotide biosynthesis, UDP => dTTP (M00938)
